Pyrimidine biosynthesis in Aminomonas paucivorans DSM 12260

Genome GCF_000165795.1 (Synergistota); 8 of 10 orthologous groups present.

- PyrB, Asparta (COG0540; Hte carbamoyltransferase, catalytic subunit): APAU_RS06175 (WP_006300867.1, 318 aa)
- AllB, Dihydroorotase (COG0044; EC 3.5.2.3): APAU_RS06180 (WP_006300868.1, 431 aa), APAU_RS10100 (WP_006301645.1, 461 aa)
- PyrD, Dihydroorotate dehydrogenase (COG0167; EC 1.3.5.2): APAU_RS06190 (WP_006300870.1, 317 aa), APAU_RS10130 (WP_006301651.1, 1080 aa)
- PyrE, Orotate phosphoribosyltransferase (COG0461; EC 2.4.2.10): APAU_RS06200 (WP_006300872.1, 196 aa)
- PyrF, Orotidine-5'-phosphate decarboxylase (COG0284; EC 4.1.1.23): APAU_RS06195 (WP_006300871.1, 231 aa)
- Adk, Adenylate kinase (COG0563; EC 2.7.4.3): APAU_RS08200 (WP_006301258.1, 215 aa)
- PyrH, Uridylate kinase (COG0528; EC 2.7.4.22): APAU_RS03225 (WP_006300242.1, 275 aa), APAU_RS05775 (WP_006300790.1, 237 aa)
- PyrG, CTP synthase (UTP-ammonia lyase) (COG0504; EC 6.3.4.2): APAU_RS04710 (WP_006300550.1, 533 aa)
Not found in this genome: PyrC (COG0418), Ndk (COG0105)
